138851.4 (emmamglass/ProbioticsAndWomensHealth): Glycerophospholipid metabolism
Organism: Treponema parvum
14 reactions and 10 genes.
The model file names no subsystems; reactions are grouped by the subsystem or pathway that their identifiers have in BiGG, VMH, KEGG or MetaCyc, so a group may be only a fragment of its pathway.
The model names genes by KEGG entries, such as clt:CM240_3137. These are probably homologs, not this organism's own genes.

reaction | equation | compartment | EC | gene rule | PMID
cardiolipin synthase | 2 Phosphatidylglycerol ⇌ Glycerol + Cardiolipin | cytosol | 2.7.8.- | clt:CM240_3137 or anr:Ana3638_18280 | -
Sn-Glycerol-1-Phosphate:Nad 2-Oxidoreductase | DL-Glyceryl 1-phosphate + NAD ⇌ NADH + H+ + Glycerone-phosphate | cytosol | 1.1.1.261 | scc:Spico_1438 | -
RXN-6841 | Glycerol-3-phosphate + FAD ⇌ FADH2 + Glycerone-phosphate | cytosol | 1.1.5.3, 1.1.99.5 | cbol:CGC65_27095 or egv:EGCR1_05095 | -
1.1.1.8-RXN | NAD + Glycerol-3-phosphate ⇌ NADH + H+ + Glycerone-phosphate | cytosol | 1.1.1.8, 1.1.1.94 | tbe:Trebr_1078 | -
Glycerol-3-Phosphate Dehydrogenase (Nad(P)+)-(Nadp) | NADP + Glycerol-3-phosphate ⇌ NADPH + H+ + Glycerone-phosphate | cytosol | 1.1.1.94 | tbe:Trebr_1078 | -
Sn-Glycerol-1-Phosphate:Nadp 2-Oxidoreductase | NADP + DL-Glyceryl 1-phosphate ⇌ NADPH + H+ + Glycerone-phosphate | cytosol | 1.1.1.261 | scc:Spico_1438 | -
CTP:phosphatidate cytidyltransferase | CTP + 1,2-diacyl-sn-glycerol 3-phosphate ⇌ PPi + CDP-diacylglycerol | cytosol | 2.7.7.41 | tbe:Trebr_1424 | -
CDPdiacylglycerol:sn-glycerol-3-phosphate 3-phosphatidyltransferase | CDP-diacylglycerol + Glycerol-3-phosphate ⇌ Phosphatidylglycerophosphate + CMP + H+ | cytosol | 2.7.8.5 | tbe:Trebr_2122 | -
L-2-Lysophosphatidylethanolamine aldehydohydrolase | L-1-Lysophosphatidylethanolamine + H2O ⇌ Glycerophosphoethanolamine + Carboxylic acid + H+ | cytosol | 3.1.1.5 | dal:Dalk_2094 | -
1-Acyl-sn-glycero-3-phosphoethanolamine aldehydohydrolase | L-2-Lysophosphatidylethanolamine + H2O ⇌ Carboxylic acid + H+ + Glycerophosphoethanolamine | cytosol | 3.1.1.5 | dal:Dalk_2094 | -
2-Lysophosphatidylcholine Acylhydrolase | 2-Lysolecithin + H2O ⇌ Carboxylic acid + H+ + Glycerophosphocholine | cytosol | 3.1.1.5 | dal:Dalk_2094 | -
2-Acyl-sn-glycero-3-phosphocholine acylhydrolase | 3-Lysolecithin + H2O ⇌ Glycerophosphocholine + H+ + Fatty acid | cytosol | 3.1.1.5 | dal:Dalk_2094 | -
Sn-Glycero-3-Phosphocholine Glycerophosphohydrolase | H2O + Glycerophosphocholine → Choline + H+ + Glycerol-3-phosphate | cytosol | 3.1.4.2, 3.1.4.46 | bcf:bcf_13095 | -
Glycerophosphodiester phosphodiesterase (Glycerophosphoethanolamine) | H2O + Glycerophosphoethanolamine → Aminoethanol + H+ + Glycerol-3-phosphate | cytosol | 3.1.4.2, 3.1.4.46 | bcf:bcf_13095 | -

Genes: clt:CM240_3137, anr:Ana3638_18280, cbol:CGC65_27095, egv:EGCR1_05095, tbe:Trebr_1078, tbe:Trebr_2122, scc:Spico_1438, tbe:Trebr_1424, dal:Dalk_2094, bcf:bcf_13095